Terpenoid backbone biosynthesis in unclassified Roseburia (metagenomic species pangenome msp_0459)
Subsystem of Gut microbiome atlas model msp_0459, a genome-scale metabolic model of unclassified Roseburia (metagenomic species pangenome msp_0459). It holds 16 reactions.
The model file names no subsystems; reactions are grouped by the subsystem or pathway that their identifiers have in BiGG, VMH, KEGG or MetaCyc, so a group may be only a fragment of its pathway.

1. (R)-Mevalonate:NAD+ oxidoreductase (CoA-acetylating), EC 1.1.1.88
   2 NAD + CoA + Mevalonic acid ⇌ 2 NADH + 2 H+ + HMG-CoA  (cytosol)

2. ATP:(R)-5-phosphomevalonate phosphotransferase, EC 2.7.4.2
   ATP + 5-phosphomevalonate ⇌ ADP + 5-diphosphomevalonate  (cytosol)

3. ATP:(R)-5-diphosphomevalonate carboxy-lyase (dehydrating), EC 4.1.1.33
   ATP + 5-diphosphomevalonate → ADP + Phosphate + CO2 + Isopentenyldiphosphate  (cytosol)

4. Isopentenyl-diphosphate delta3-delta2-isomerase, EC 5.3.3.2
   Isopentenyldiphosphate ⇌ DMAPP  (cytosol)

5. Dimethylallyl-diphosphate:isopentenyl-diphosphate, EC 2.5.1.1, 2.5.1.10, 2.5.1.29
   Isopentenyldiphosphate + DMAPP → PPi + Geranyldiphosphate  (cytosol)

6. Geranyl-diphosphate:isopentenyl-diphosphate geranyltrans-transferase, EC 2.5.1.1, 2.5.1.10, 2.5.1.29
   Isopentenyldiphosphate + Geranyldiphosphate → PPi + Farnesyldiphosphate  (cytosol)

7. trans,trans-Farnesyl-diphosphate:isopentenyl-diphosphate, EC 2.5.1.29
   Isopentenyldiphosphate + Farnesyldiphosphate → PPi + Geranylgeranyl diphosphate  (cytosol)

8. decaprenyl synthase, EC 2.5.1.91
   7 Isopentenyldiphosphate + Farnesyldiphosphate → 7 PPi + all trans Decaprenyl diphosphate  (cytosol)

9. di-trans,poly-cis-Decaprenyl-diphosphate:isopentenyl-diphosphate, EC 2.5.1.31
   7 Isopentenyldiphosphate + trans,trans,cis-Geranylgeranyl diphosphate → 7 PPi + Bactoprenyl diphosphate  (cytosol)

10. CTP: 2-C-Methyl-D-erythritol 4-phosphate cytidylyltransferase, EC 2.7.7.60
   CTP + 2-C-methyl-D-erythritol4-phosphate ⇌ PPi + 4--cytidine5-diphospho-2-C-methyl-D-erythritol  (cytosol)

11. ATP: 4-(Cytidine 5'-diphospho)-2-C-methyl-D-erythritol, EC 2.7.1.148
   ATP + 4--cytidine5-diphospho-2-C-methyl-D-erythritol ⇌ ADP + 2-phospho-4--cytidine5-diphospho-2-C-methyl-D-erythritol  (cytosol)

12. 2-Phospho-4-(cytidine 5'-diphospho)-2-C-methyl-D-erythritol, EC 4.6.1.12
   CMP + 2-C-methyl-D-erythritol2-4-cyclodiphosphate → 2-phospho-4--cytidine5-diphospho-2-C-methyl-D-erythritol  (cytosol)

13. 1-Deoxy-D-xylulose-5-phosphate isomeroreductase, EC 1.1.1.267
   NADP + 2-C-methyl-D-erythritol4-phosphate ⇌ NADPH + H+ + 1-deoxy-D-xylulose5-phosphate  (cytosol)

14. (E)-4-hydroxy-3-methylbut-2-en-1-yl-diphosphate:oxidized ferredoxinoxidoreductase (hydrating), EC 1.17.7.1
   2-C-methyl-D-erythritol2-4-cyclodiphosphate + 2 Reducedferredoxin ⇌ H2O + 1-Hydroxy-2-methyl-2-butenyl 4-diphosphate + 2 Oxidizedferredoxin  (cytosol)

15. isopentenyl-diphosphate:NAD(P)+ oxidoreductase, EC 1.17.1.2
   NADPH + H+ + 1-Hydroxy-2-methyl-2-butenyl 4-diphosphate → H2O + NADP + Isopentenyldiphosphate  (cytosol)

16. 1-hydroxy-2-methyl-2-(E)-butenyl 4-diphosphate reductase (dmpp), EC 1.17.1.2
   NADH + H+ + 1-Hydroxy-2-methyl-2-butenyl 4-diphosphate → H2O + NAD + DMAPP  (cytosol)